Organism: Aquimarina aggregata. Proteins placed by automatic annotation (unreviewed entries).

Sub-pathway: N-formimidoyl-L-glutamate from L-histidine
Step 1 of 3: histidine ammonia-lyase (EC 4.3.1.3). Genes: AWE51_00920 (A0A162CTQ4)
  L-histidine = trans-urocanate + NH4(+) [RHEA:21232]
Step 2 of 3: urocanate hydratase (EC 4.2.1.49). Genes: AWE51_00910 (A0A163C3U7)
  4-imidazolone-5-propanoate = trans-urocanate + H2O [RHEA:13101]

Sub-pathway: L-glutamate from N-formimidoyl-L-glutamate (hydrolase route)
Step 1 of 1: formimidoylglutamase (EC 3.5.3.8). Genes: hutG (AWE51_00905, A0A163C3T6)
  N-formimidoyl-L-glutamate + H2O = formamide + L-glutamate [RHEA:22492]

Pathway: L-histidine degradation into L-glutamate (amino-acid degradation) in Aquimarina aggregata.
